A KEGG organism pathway
Organism: Limosilactobacillus fermentum F-6 (Prokaryotes > Bacteria > Bacilli > Limosilactobacillus)
Derived from the reference map by orthology, which does not show that the pathway is active here.

[Interactions and regulation (reference wiring, genes placed by orthology)]
  LBFF_0060 [dltD] binds LBFF_0062 [dltB].
  LBFF_0061 [dltC] binds D-Alanine.

[Genes]
  LBFF_0873: N-acetylmuramoyl-L-alanine amidase [K01448; EC 3.5.1.28]
  LBFF_0020: S1 family peptidase [K04771; EC 3.4.21.107]
  LBFF_0063: D-alanine-poly(Phosphoribitol) ligase, subunit 1 [K03367; EC 6.1.1.13]
  LBFF_0062: Membrane bound O-acyl transferase, MBOAT family protein [K03739]
  LBFF_0061: D-alanine-poly(Phosphoribitol) ligase, subunit 2 [K14188; EC 6.1.1.13]
  LBFF_0060: D-alanyl transfer protein [K03740]
  LBFF_1714: Lysyl-tRNA synthetase [K14205; EC 2.3.2.3]
  LBFF_1715: Lysyl-tRNA synthetase (Class II) [K14205; EC 2.3.2.3]

The pathway described above: Cationic antimicrobial peptide (CAMP) resistance - Limosilactobacillus fermentum F-6
KEGG pathway lff01503
Class: Human Diseases > Drug resistance: antimicrobial
